Bacterial secretion system - Brevibacillus brevis
KEGG pathway bbe03070
Organism: Brevibacillus brevis (Prokaryotes > Bacteria > Bacilli > Brevibacillus)
Projected from a reference pathway through KEGG orthologs, so not all of it need apply to this organism.
Class: Environmental Information Processing > Membrane transport

[Genes]
secD (BBR47_18780): protein-export membrane protein SecD [K03072]
secF (BBR47_18790): protein-export membrane protein SecF [K03074]
secE (BBR47_02040): preprotein translocase SecE subunit [K03073]
secG (BBR47_52250): preprotein translocase subunit [K03075]
secY (BBR47_02410): preprotein translocase SecY subunit [K03076]
yrbF (BBR47_18720): conserved hypothetical protein [K03210]
spoIIIJ (BBR47_59450): membrane protein OxaA precursor [K03217]
secA (BBR47_53090): preprotein translocase SecA subunit [K03070; EC 7.4.2.8]
ftsY (BBR47_36200): probable cell division protein FtsY [K03110]
ffh (BBR47_36180): signal recognition particle protein fifty-four homolog [K03106; EC 3.6.5.4]
BBR47_01740: putative sec-independent protein translocase protein [K03116]
BBR47_05210: probable sec-independent protein translocase protein [K03116]
BBR47_05220: sec-independent protein translocase protein [K03118]
BBR47_02780: hypothetical protein [K03195]
